Urea cycle in Aspergillus brasiliensis CBS 101740

Class: Nitrogen metabolism. Proteins placed by automatic annotation (unreviewed entries).

Sub-pathway: L-ornithine and urea from L-arginine
Step 1 of 1: arginase (EC 3.5.3.1). Genes: ASPBRDRAFT_118087 (A0A1L9UWV9)
  L-arginine + H2O = urea + L-ornithine [RHEA:20569]
